Methylomonas sp. HW2-6

Carbohydrate-active enzymes of this genome, by CAZy family (locus or protein name [GenBank protein]).
Taxonomy ID: 3376687
Lineage: cellular organisms; Bacteria; Pseudomonadati; Pseudomonadota; Gammaproteobacteria; Methylococcales; Methylococcaceae; Methylomonas; unclassified Methylomonas
Glycoside Hydrolases (GH) in 34 proteins; GlycosylTransferases (GT) in 66 proteins; Polysaccharide Lyases (PL) in 1 proteins; Carbohydrate Esterases (CE) in 3 proteins; Carbohydrate-Binding Modules (CBM) in 5 proteins

GH3 (2): ACH518_14510 [YAA72243.1]; ACH518_16290 (NagZ) [YAA72582.1]
GH17 (3): ACH518_13460 [YAA72045.1]; ACH518_02640 [YAA73851.1]; ACH518_05410 [YAA74370.1]
GH17+GT2 (1): ACH518_02235 [YAA73774.1]
GH23 (7): ACH518_14330 [YAA72207.1]; ACH518_07630 [YAA74787.1]; ACH518_09505 [YAA75138.1]; ACH518_20665 [YAA73415.1]; ACH518_00725 [YAA71460.1]; ACH518_01495 [YAA73629.1]; ACH518_10760 [YAA75377.1]
GH23+CBM50+CBM50+CBM50 (1): ACH518_12140 [YAA71789.1]
GH24 (1): ACH518_20830 [YAA73448.1]
GH30 (1): ACH518_16230 [YAA72571.1]
GH39 (2): ACH518_03285 [YAA73977.1]; ACH518_03255 [YAA73971.1]
GH57 (2): ACH518_21110 [YAA73503.1]; ACH518_21045 [YAA73490.1]
GH73 (1): ACH518_01260 (FlgJ) [YAA73583.1]
GH77 (1): ACH518_21105 (MalQ) [YAA73502.1]
GH103 (2): ACH518_01285 (MltB) [YAA73588.1]; ACH518_03035 (MltB) [YAA73928.1]
GH161 (1): ACH518_14475 [YAA72236.1]
GHnc (4): ACH518_03245 [YAA73969.1]; ACH518_00740 [YAA71463.1]; ACH518_02065 [YAA73740.1]; ACH518_19845 [YAA73254.1]
GT1 (5): ACH518_19390 [YAA73168.1]; ACH518_19445 [YAA73179.1]; ACH518_19430 [YAA73176.1]; ACH518_17810 [YAA72865.1]; ACH518_01790 [YAA73688.1]
GT2 (20): ACH518_11135 [YAA75444.1]; ACH518_18920 [YAA73077.1]; ACH518_03280 [YAA73976.1]; ACH518_07340 [YAA74734.1]; ACH518_05975 [YAA74480.1]; ACH518_14660 [YAA72272.1]; ACH518_07350 [YAA74736.1]; ACH518_14685 [YAA72277.1]; ACH518_03290 [YAA73978.1]; ACH518_10280 [YAA75283.1]; ACH518_18910 [YAA73075.1]; ACH518_14630 [YAA72266.1]; ACH518_18460 [YAA72986.1]; ACH518_20025 [YAA73290.1]; ACH518_07345 [YAA74735.1]; ACH518_16570 [YAA72633.1]; ACH518_02205 [YAA73768.1]; ACH518_18925 [YAA73078.1]; ACH518_12895 [YAA71939.1]; ACH518_12840 (PgaC) [YAA71928.1]
GT4 (17): ACH518_18020 [YAA72903.1]; ACH518_12885 [YAA71937.1]; ACH518_03270 [YAA73974.1]; ACH518_18380 [YAA72970.1]; ACH518_12880 [YAA71936.1]; ACH518_03260 [YAA73972.1]; ACH518_14675 (fragment) [YAA72275.1]; ACH518_19395 [YAA73169.1]; ACH518_14665 (fragment) [YAA72273.1]; ACH518_14670 (fragment) [YAA72274.1]; ACH518_18370 [YAA72968.1]; ACH518_17990 (fragment) [YAA72897.1]; ACH518_12890 [YAA71938.1]; ACH518_18915 [YAA73076.1]; ACH518_17995 [YAA72898.1]; ACH518_14635 [YAA72267.1]; ACH518_12875 [YAA71935.1]
GT5 (1): ACH518_21125 (GlgA) [YAA73506.1]
GT9 (3): ACH518_09905 (WaaC) [YAA75217.1]; ACH518_09910 (WaaF) [YAA75218.1]; ACH518_07365 [YAA74739.1]
GT19 (1): ACH518_19255 (LpxB) [YAA73141.1]
GT28 (1): ACH518_06030 (MurG) [YAA74491.1]
GT30 (1): ACH518_16760 (WaaA) [YAA72669.1]
GT35 (1): ACH518_12210 [YAA71803.1]
GT41 (3): ACH518_09010 [YAA75047.1]; ACH518_08515 [YAA74953.1]; ACH518_08520 [YAA74954.1]
GT51 (4): ACH518_06135 [YAA74511.1]; ACH518_02945 (MtgA) [YAA73910.1]; ACH518_16980 (MrcB) [YAA72713.1]; ACH518_04615 [YAA74223.1]
GT84+GH189+GH94 (1): ACH518_15915 [YAA72515.1]
GT118 (1): ACH518_18395 (fragment) [YAA72973.1]
GT119 (2): ACH518_06035 (FtsW) [YAA74492.1]; ACH518_01290 (RodA) [YAA73589.1]
GT121 (1): ACH518_07355 [YAA74737.1]
GTnc (3): ACH518_18475 (PseG) [YAA72989.1]; ACH518_18405 [YAA72975.1]; ACH518_18025 [YAA72904.1]
PL12 (1): ACH518_19400 [YAA73170.1]
CE4 (1): ACH518_13015 [YAA71961.1]
CE4+GH153 (1): ACH518_12835 (PgaB) [YAA71927.1]
CE11 (1): ACH518_05995 (LpxC) [YAA74484.1]
CBM48+GH13 (2): ACH518_21055 (GlgX) [YAA73492.1]; ACH518_21120 (GlgB) [YAA73505.1]
CBM50 (2): ACH518_10000 [YAA75236.1]; ACH518_16945 [YAA72706.1]